L-serine biosynthesis in Prevotella koreensis

Class: Amino-acid biosynthesis. Proteins placed by automatic annotation (unreviewed entries).

Sub-pathway: L-serine from 3-phospho-D-glycerate
Step 2 of 3: phosphoserine transaminase (EC 2.6.1.52). Genes: serC (EHV08_03785, A0A3S0P7T4)
  O-phospho-L-serine + 2-oxoglutarate = 3-phosphooxypyruvate + L-glutamate [RHEA:14329]
  4-(phosphooxy)-L-threonine + 2-oxoglutarate = (R)-3-hydroxy-2-oxo-4-phosphooxybutanoate + L-glutamate [RHEA:16573]
Step 3 of 3: phosphoserine phosphatase (EC 3.1.3.3). Genes: serB (EHV08_07580, A0A432LLE1)
  O-phospho-D-serine + H2O = D-serine + phosphate [RHEA:24873]
  O-phospho-L-serine + H2O = L-serine + phosphate [RHEA:21208]
